Organism: Lolium perenne
Source: MapMan bin assignment (PLAZA 5.0)

Genes assigned to this bin (3):
- V3.Lp_chr2_0G17748
- V3.Lp_chr2_0G17750
- V3.Lp_chr5_0G7798

MapMan bin: Cell wall organisation > pectin > rhamnogalacturonan I > modification and degradation > rhamnogalacturonan-I O-acetyltransferase (TBL)
Identifier: 21.3.2.2.2
Parent bin: Cell wall organisation > pectin > rhamnogalacturonan I > modification and degradation
